Organism: Capnocytophaga canimorsus Cc5, genome GCF_000220625.1 (Bacteroidota); 6 of 8 orthologous groups of one pathway present.

- UbiE, Ubiquinone/menaquinone biosynthesis C-methylase UbiE/MenG (COG2226): CCAN_RS01700 (WP_013996472.1, 252 aa), CCAN_RS01750 (WP_013996482.1, 208 aa), CCAN_RS04305 (WP_041913562.1, 246 aa)
- BioF, 7-keto-8-aminopelargonate synthetase (COG0156; EC 2.3.1.47): CCAN_RS01395 (WP_013996408.1, 398 aa), CCAN_RS04775 (WP_013997110.1, 420 aa), CCAN_RS07490 (WP_013997685.1, 379 aa)
  6-carboxyhexanoyl-[ACP] + L-alanine + H(+) = (8S)-8-amino-7-oxononanoate + holo-[ACP] + CO2
- BioA, Adenosylmethionine-8-amino-7-oxononanoate aminotransferase (COG0161; EC 2.6.1.62): CCAN_RS04705 (WP_041913571.1, 427 aa)
  (8S)-8-amino-7-oxononanoate + S-adenosyl-L-methionine = S-adenosyl-4-methylsulfanyl-2-oxobutanoate + (7R,8S)-7,8-diammoniononanoate
- BioD, Dethiobiotin synthetase (COG0132; EC 6.3.3.3): CCAN_RS07500 (WP_013997687.1, 206 aa)
  (7R,8S)-7,8-diammoniononanoate + CO2 + ATP = (4R,5S)-dethiobiotin + ADP + phosphate + 3 H(+)
- BioB, Biotin synthase (COG0502; EC 2.8.1.6): CCAN_RS11195 (WP_013998458.1, 360 aa)
  (4R,5S)-dethiobiotin + (sulfur carrier)-SH + 2 reduced [2Fe-2S]-[ferredoxin] + 2 S-adenosyl-L-methionine = (sulfur carrier)-H + biotin + 2 5'-deoxyadenosine + 2 L-methionine + 2 oxidized [2Fe-2S]-[ferredoxin]
- BirA2, Biotin-protein ligase (COG0340; EC 6.3.4.15): CCAN_RS03475 (WP_013996835.1, 244 aa)
  biotin + L-lysyl-[protein] + ATP = N(6)-biotinyl-L-lysyl-[protein] + AMP + diphosphate + H(+)
Not found in this genome: CypX (COG2124), BioW (COG1424)

Pathway or system: Biotin biosynthesis.
